ARF19 targets
Arabidopsis thaliana, PlantRegMap

Transcription factor gene: AT1G19220

Targets from ChIP-seq or literature (5):
IAA14, LBD16, LBD29, SHR, SHY2
